A KEGG organism pathway
Organism: Austwickia sp. Fred_18-Q3-R57-64_BATAC.85v2 (Prokaryotes > Bacteria > Actinomycetota > Austwickia)
Projected from a reference pathway through KEGG orthologs, so not all of it need apply to this organism.

## Interactions and regulation (reference wiring, genes placed by orthology)
* IPK37_01680 [MMAB] activates Cob(II)alamin by binding.
* Cobamide coenzyme binds meaB.

## Genes
* IPK37_01680: cob(I)yrinic acid a,c-diamide adenosyltransferase [K00798; EC 2.5.1.17]
* meaB (IPK37_01610): methylmalonyl Co-A mutase-associated GTPase MeaB [K07588; EC 3.6.5.-]
* metH (IPK37_17445): methionine synthase [K00548; EC 2.1.1.13]

This pathway is Cobalamin transport and metabolism - Austwickia sp. Fred_18-Q3-R57-64_BATAC.85v2.
KEGG pathway aus04980
Class: Organismal Systems > Digestive system
